Organism: Marchantia polymorpha
Source: MapMan bin assignment (MapMan store resource 538)

ATL-subclass (7):
mapoly0001s0307, mapoly0002s0161, mapoly0007s0036, mapoly0023s0151, mapoly0057s0068, mapoly0118s0020, mapoly0187s0012

BTL-subclass (2):
mapoly0111s0022, mapoly0039s0011

CTL-subclass (2):
mapoly0148s0003, mapoly0014s0075

Subgroup 4 (3):
mapoly0006s0136, mapoly0007s0290, mapoly0252s0001

Subgroup 5 (2):
mapoly0141s0003, mapoly0259s0001

Subgroup 6 (6):
mapoly0004s0157, mapoly0065s0060, mapoly0067s0019, mapoly0149s0027, mapolyy_a0053, mapolyy_b0002

Subgroup 7 (1):
mapoly0021s0149

Subgroup 8 (1):
mapoly0044s0014

MapMan bin: Protein homeostasis > ubiquitin-proteasome system > ubiquitin-fold protein conjugation > ubiquitin conjugation (ubiquitylation) > ubiquitin-ligase E3 activities > RING-domain E3 ligase activities > RING-H2-class ligase activities
Identifier: 19.2.2.1.4.3.3
Parent bin: Protein homeostasis > ubiquitin-proteasome system > ubiquitin-fold protein conjugation > ubiquitin conjugation (ubiquitylation) > ubiquitin-ligase E3 activities > RING-domain E3 ligase activities
Child terms with annotated genes: Protein homeostasis > ubiquitin-proteasome system > ubiquitin-fold protein conjugation > ubiquitin conjugation (ubiquitylation) > ubiquitin-ligase E3 activities > RING-domain E3 ligase activities > RING-H2-class ligase activities > ATL-subclass ligase (7); Protein homeostasis > ubiquitin-proteasome system > ubiquitin-fold protein conjugation > ubiquitin conjugation (ubiquitylation) > ubiquitin-ligase E3 activities > RING-domain E3 ligase activities > RING-H2-class ligase activities > BTL-subclass ligase (2); Protein homeostasis > ubiquitin-proteasome system > ubiquitin-fold protein conjugation > ubiquitin conjugation (ubiquitylation) > ubiquitin-ligase E3 activities > RING-domain E3 ligase activities > RING-H2-class ligase activities > CTL-subclass ligase (2); Protein homeostasis > ubiquitin-proteasome system > ubiquitin-fold protein conjugation > ubiquitin conjugation (ubiquitylation) > ubiquitin-ligase E3 activities > RING-domain E3 ligase activities > RING-H2-class ligase activities > ubiquitin protein ligase (BRIZ) (3); Protein homeostasis > ubiquitin-proteasome system > ubiquitin-fold protein conjugation > ubiquitin conjugation (ubiquitylation) > ubiquitin-ligase E3 activities > RING-domain E3 ligase activities > RING-H2-class ligase activities > ubiquitin protein ligase (RIN) (2); Protein homeostasis > ubiquitin-proteasome system > ubiquitin-fold protein conjugation > ubiquitin conjugation (ubiquitylation) > ubiquitin-ligase E3 activities > RING-domain E3 ligase activities > RING-H2-class ligase activities > ubiquitin protein ligase (RFI2) (6); Protein homeostasis > ubiquitin-proteasome system > ubiquitin-fold protein conjugation > ubiquitin conjugation (ubiquitylation) > ubiquitin-ligase E3 activities > RING-domain E3 ligase activities > RING-H2-class ligase activities > ubiquitin protein ligase (RIE1) (1); Protein homeostasis > ubiquitin-proteasome system > ubiquitin-fold protein conjugation > ubiquitin conjugation (ubiquitylation) > ubiquitin-ligase E3 activities > RING-domain E3 ligase activities > RING-H2-class ligase activities > ubiquitin protein ligase (BRH) (1)
